Teichoic acid biosynthesis in Desulfofarcimen acetoxidans DSM 771

Class: Cell wall biogenesis. Proteins placed by automatic annotation (unreviewed entries).

Member: N-acetylglucosaminyldiphosphoundecaprenol N-acetyl-beta-D-mannosaminyltransferase (EC 2.4.1.187). Genes: Dtox_4123 (C8VYS2)
  UDP-N-acetyl-alpha-D-mannosamine + N-acetyl-alpha-D-glucosaminyl-di-trans,octa-cis-undecaprenyl diphosphate = N-acetyl-beta-D-mannosaminyl-(1->4)-N-acetyl-alpha-D-glucosaminyl di-trans,octa-cis-undecaprenyl diphosphate + UDP + H(+) [RHEA:16053]
